EMBL GEMs Octadecabacter arcticus 238: Transport, Inner Membrane
Organism: Octadecabacter arcticus 238
110 reactions and 77 genes.
The model file names no subsystems; reactions are grouped by the subsystem or pathway that their identifiers have in BiGG, VMH, KEGG or MetaCyc, so a group may be only a fragment of its pathway.

1. 1,2 diacylglycerol transport via flipping (periplasm to cytoplasm, n-C12:0) (12DGR120tipp)
   1,2-Diacyl-sn-glycerol (didodecanoyl, n-C12:0) [periplasm] => 1,2-Diacyl-sn-glycerol (didodecanoyl, n-C12:0) [cytosol]

2. 2-Acyl-sn-glycero-3-phosphoethanolamine (n-C12:0) transporter via facilitated diffusion (periplasm) (2AGPE120tipp)
   2-Acyl-sn-glycero-3-phosphoethanolamine (n-C12:0) [periplasm] => 2-Acyl-sn-glycero-3-phosphoethanolamine (n-C12:0) [cytosol]

3. 2-Acyl-sn-glycero-3-phosphoethanolamine (n-C14:0) transporter via facilitated diffusion (periplasm) (2AGPE140tipp)
   2-Acyl-sn-glycero-3-phosphoethanolamine (n-C14:0) [periplasm] => 2-Acyl-sn-glycero-3-phosphoethanolamine (n-C14:0) [cytosol]

4. 2-Acyl-sn-glycero-3-phosphoethanolamine (n-C14:1) transporter via facilitated diffusion (periplasm) (2AGPE141tipp)
   2-Acyl-sn-glycero-3-phosphoethanolamine (n-C14:1) [periplasm] => 2-Acyl-sn-glycero-3-phosphoethanolamine (n-C14:1) [cytosol]

5. 2-Acyl-sn-glycero-3-phosphoethanolamine (n-C16:0) transporter via facilitated diffusion (periplasm) (2AGPE160tipp)
   2-Acyl-sn-glycero-3-phosphoethanolamine (n-C16:0) [periplasm] => 2-Acyl-sn-glycero-3-phosphoethanolamine (n-C16:0) [cytosol]

6. 2-Acyl-sn-glycero-3-phosphoethanolamine (n-C16:1) transporter via facilitated diffusion (periplasm) (2AGPE161tipp)
   2-Acyl-sn-glycero-3-phosphoethanolamine (n-C16:1) [periplasm] => 2-Acyl-sn-glycero-3-phosphoethanolamine (n-C16:1) [cytosol]

7. 2-Acyl-sn-glycero-3-phosphoethanolamine (n-C18:0) transporter via facilitated diffusion (periplasm) (2AGPE180tipp)
   2-Acyl-sn-glycero-3-phosphoethanolamine (n-C18:0) [periplasm] => 2-Acyl-sn-glycero-3-phosphoethanolamine (n-C18:0) [cytosol]

8. 2-Acyl-sn-glycero-3-phosphoethanolamine (n-C18:1) transporter via facilitated diffusion (periplasm) (2AGPE181tipp)
   2-Acyl-sn-glycero-3-phosphoethanolamine (n-C18:1) [periplasm] => 2-Acyl-sn-glycero-3-phosphoethanolamine (n-C18:1) [cytosol]

9. 4-hydroxybenzoaldehyde transport in via proton symport  (periplasm) (4HBALDt2pp)
   H+ [periplasm] + 4-Hydroxybenzaldehyde [periplasm] => H+ [cytosol] + 4-Hydroxybenzaldehyde [cytosol]

10. 4 hydroxyphenylacetate transport in via proton symport periplasm (4HOXPACt2pp)
   H+ [periplasm] + 4-Hydroxyphenylacetate [periplasm] => H+ [cytosol] + 4-Hydroxyphenylacetate [cytosol]
   Genes: WP_015493614.1 or WP_083906743.1

11. Na+/Acetate symport (periplasm) (ACt4pp)
   Acetate [periplasm] + Sodium [periplasm] <=> Acetate [cytosol] + Sodium [cytosol]

12. D-alanyl-D-alanine (DalaDala) transport via ABC system (periplasm) (ALAALAabcpp)
   ATP [cytosol] + H2O [cytosol] + D-Alanyl-D-alanine [periplasm] => ADP [cytosol] + D-Alanyl-D-alanine [cytosol] + H+ [cytosol] + Phosphate [cytosol]
   Genes: (WP_015496851.1 and WP_015497290.1 and WP_015497292.1 and WP_044036864.1) or (WP_015495653.1 and WP_015496154.1 and WP_015496851.1 and WP_015497290.1 and WP_015497292.1) or (WP_015495653.1 and WP_015496851.1 and WP_015497290.1 and WP_015497292.1 and WP_044036864.1)

13. L-arabinose transport via proton symport (periplasm) (ARBt2rpp)
   L-Arabinose [periplasm] + H+ [periplasm] <=> L-Arabinose [cytosol] + H+ [cytosol]
   Genes: WP_015495210.1

14. L-aspartate transport via ABC system (periplasm) (ASPabcpp), EC 3.6.3.21
   ATP [cytosol] + H2O [cytosol] + L-Aspartate [periplasm] => ADP [cytosol] + L-Aspartate [cytosol] + H+ [cytosol] + Phosphate [cytosol]
   Genes: WP_015496614.1 and WP_015496615.1 and WP_015496616.1 and WP_015496617.1

15. Bicarbonate transport via ABC system (periplasm) (BCT1_syn)
   ATP [cytosol] + H2O [cytosol] + Bicarbonate [periplasm] => ADP [cytosol] + H+ [cytosol] + Bicarbonate [cytosol] + Phosphate [cytosol]
   Genes: WP_015495025.1 and WP_015495026.1 and WP_015495027.1

16. Butanol transport via proton symport (periplasm) (BTOHt2rpp)
   H+ [periplasm] + Butanol [periplasm] <=> H+ [cytosol] + Butanol [cytosol]

17. Butanesulfonate transport via ABC system (periplasm) (BUTSO3abcpp)
   ATP [cytosol] + H2O [cytosol] + Butanesulfonate [periplasm] => ADP [cytosol] + Butanesulfonate [cytosol] + H+ [cytosol] + Phosphate [cytosol]
   Genes: WP_015493851.1 and WP_015493853.1 and WP_044037807.1

18. Butyrate transport via proton symport, reversible (periplasm) (BUTt2rpp)
   Butyrate (n-C4:0) [periplasm] + H+ [periplasm] <=> Butyrate (n-C4:0) [cytosol] + H+ [cytosol]

19. Benzaldehyde transport in via proton symport (periplasm) (BZALt2pp)
   H+ [periplasm] + Benzaldehyde [periplasm] => H+ [cytosol] + Benzaldehyde [cytosol]

20. L-Cysteinylglycine (Cys-Gly) transport via ABC system (periplasm) (CGLYabcpp)
   ATP [cytosol] + H2O [cytosol] + Cys-Gly [periplasm] => ADP [cytosol] + Cys-Gly [cytosol] + H+ [cytosol] + Phosphate [cytosol]
   Genes: (WP_015496851.1 and WP_015497290.1 and WP_015497292.1 and WP_044036864.1) or (WP_015495653.1 and WP_015496154.1 and WP_015496851.1 and WP_015497290.1 and WP_015497292.1) or (WP_015495653.1 and WP_015496851.1 and WP_015497290.1 and WP_015497292.1 and WP_044036864.1)

21. Choline transport via proton symport (periplasm) (CHLt2pp)
   Choline [periplasm] + H+ [periplasm] => Choline [cytosol] + H+ [cytosol]
   Genes: WP_015496310.1

22. CO2 transporter via diffusion (periplasm) (CO2tpp)
   CO2 [periplasm] <=> CO2 [cytosol]
   Genes: none (spontaneous)

23. D-carnitine transport via ABC system (periplasm) (CRNDabcpp)
   ATP [cytosol] + H2O [cytosol] + D-Carnitine [periplasm] => ADP [cytosol] + D-Carnitine [cytosol] + H+ [cytosol] + Phosphate [cytosol]
   Genes: WP_015495299.1 and WP_015495300.1 and WP_015495301.1

24. D-carnitine outward transport (H+ antiport) (CRNDt2rpp)
   D-Carnitine [periplasm] + H+ [periplasm] <=> D-Carnitine [cytosol] + H+ [cytosol]

25. Ethanesulfonate transport via ABC system (periplasm) (ETHSO3abcpp)
   ATP [cytosol] + H2O [cytosol] + Ethanesulfonate [periplasm] => ADP [cytosol] + Ethanesulfonate [cytosol] + H+ [cytosol] + Phosphate [cytosol]

26. Ethanol reversible transport via diffusion (periplasm) (ETOHtrpp)
   Ethanol [periplasm] <=> Ethanol [cytosol]
   Genes: none (spontaneous)

27. Iron (II) transport via ABC system (GTP) (periplasm) (FE2Gabcpp)
   GTP [cytosol] + H2O [cytosol] + Fe2+ [periplasm] => Fe2+ [cytosol] + GDP [cytosol] + H+ [cytosol] + Phosphate [cytosol]
   Genes: WP_015495157.1

28. Iron (III) transport via ABC system (GTP) (periplasm) (FE3Gabcpp)
   GTP [cytosol] + H2O [cytosol] + Fe3+ [periplasm] => Fe3+ [cytosol] + GDP [cytosol] + H+ [cytosol] + Phosphate [cytosol]
   Genes: WP_015495157.1

29. D-glucose transport via ABC system (periplasm) (GLCabcpp), EC 3.6.3.17
   ATP [cytosol] + H2O [cytosol] + D-Glucose [periplasm] => ADP [cytosol] + D-Glucose [cytosol] + H+ [cytosol] + Phosphate [cytosol]
   Genes: WP_015496927.1 and WP_015496928.1 and WP_015496929.1 and WP_015496930.1

30. D-glucuronate transport via proton symport, reversible (periplasm) (GLCURt2rpp)
   D-Glucuronate [periplasm] + H+ [periplasm] <=> D-Glucuronate [cytosol] + H+ [cytosol]

31. L-glutamate transport via ABC system (periplasm) (GLUabcpp), EC 3.6.3.21
   ATP [cytosol] + H2O [cytosol] + L-Glutamate [periplasm] => ADP [cytosol] + L-Glutamate [cytosol] + H+ [cytosol] + Phosphate [cytosol]
   Genes: WP_015496614.1 and WP_015496615.1 and WP_015496616.1 and WP_015496617.1

32. L-glutamate transport via proton symport, reversible (periplasm) (GLUt2rpp)
   L-Glutamate [periplasm] + H+ [periplasm] <=> L-Glutamate [cytosol] + H+ [cytosol]

33. Glycine betaine transport via ABC system (periplasm) (GLYBabcpp)
   ATP [cytosol] + H2O [cytosol] + Glycine betaine [periplasm] => ADP [cytosol] + Glycine betaine [cytosol] + H+ [cytosol] + Phosphate [cytosol]
   Genes: WP_015494047.1 and WP_015494048.1 and WP_015495717.1

34. Glycerol-3-phosphate : phosphate antiporter (periplasm) (GLYC3Pt6pp)
   Phosphate [cytosol] + Glycerol 3-phosphate [periplasm] => Glycerol 3-phosphate [cytosol] + Phosphate [periplasm]

35. Glycerol transport via channel (periplasm) (GLYCtpp)
   Glycerol [cytosol] <=> Glycerol [periplasm]
   Genes: none (spontaneous)

36. Reduced glutathione via ABC system (periplasm) (GTHRDabcpp)
   ATP [cytosol] + H2O [cytosol] + Reduced glutathione [periplasm] => ADP [cytosol] + Reduced glutathione [cytosol] + H+ [cytosol] + Phosphate [cytosol]
   Genes: WP_015496153.1 and WP_015496154.1 and WP_015496155.1 and WP_015496582.1

37. Guanine transport via diffusion (periplasm) (GUAtpp)
   Guanine [periplasm] <=> Guanine [cytosol]

38. Bicarbonate transport (Na/HCO3 cotransport periplasme) (H2CO3_NAt_syn)
   Sodium [periplasm] + Bicarbonate [periplasm] => Bicarbonate [cytosol] + Sodium [cytosol]
   Genes: WP_083906796.1

39. H2O transport via diffusion (periplasm) (H2Otpp)
   H2O [periplasm] <=> H2O [cytosol]
   Genes: none (spontaneous)

40. Hydrogen transport diffusion (periplasm) (H2tpp)
   H2 [periplasm] <=> H2 [cytosol]
   Genes: none (spontaneous)

41. Hexanoate transport via proton symport, reversible (periplasm) (HEXt2rpp)
   H+ [periplasm] + Hexanoate (n-C6:0) [periplasm] <=> H+ [cytosol] + Hexanoate (n-C6:0) [cytosol]

42. L-histidine transport via ABC system (periplasm) (HISabcpp), EC 3.6.3.21
   ATP [cytosol] + H2O [cytosol] + L-Histidine [periplasm] => ADP [cytosol] + H+ [cytosol] + L-Histidine [cytosol] + Phosphate [cytosol]
   Genes: (WP_015493962.1 and WP_015495516.1) or (WP_015494153.1 and WP_015494155.1 and WP_015494157.1 and WP_044038047.1) or (WP_015494153.1 and WP_015494157.1 and WP_015494611.1 and WP_044038047.1) or (WP_015494153.1 and WP_015494611.1 and WP_015494966.1 and WP_044038047.1) or (WP_015496614.1 and WP_015496615.1 and WP_015496616.1 and WP_015496617.1)

43. Hypoxanthine transport (periplasm) (HYXNtpp)
   Hypoxanthine [periplasm] <=> Hypoxanthine [cytosol]

44. L-isoleucine transport via ABC system (periplasm) (ILEabcpp)
   ATP [cytosol] + H2O [cytosol] + L-Isoleucine [periplasm] => ADP [cytosol] + H+ [cytosol] + L-Isoleucine [cytosol] + Phosphate [cytosol]
   Genes: WP_015496614.1 and WP_015496615.1 and WP_015496616.1 and WP_015496617.1

45. Indole transport via proton symport, irreversible (periplasm) (INDOLEt2pp)
   H+ [cytosol] + Indole [cytosol] => H+ [periplasm] + Indole [periplasm]
   Genes: WP_015495880.1 or WP_015496699.1

46. Isethionate transport via ABC system (periplasm) (ISETACabcpp)
   ATP [cytosol] + H2O [cytosol] + Isethionic acid [periplasm] => ADP [cytosol] + H+ [cytosol] + Isethionic acid [cytosol] + Phosphate [cytosol]
   Genes: WP_015493851.1 and WP_015493853.1 and WP_044037807.1

47. KDO(2)-lipid IV A transport via ABC system (periplasm) (K2L4Aabcpp)
   ATP [cytosol] + H2O [cytosol] + KDO(2)-lipid IV(A) [cytosol] => ADP [cytosol] + H+ [cytosol] + Phosphate [cytosol] + KDO(2)-lipid IV(A) [periplasm]
   Genes: WP_044036800.1

48. L-leucine transport via ABC system (periplasm) (LEUabcpp)
   ATP [cytosol] + H2O [cytosol] + L-Leucine [periplasm] => ADP [cytosol] + H+ [cytosol] + L-Leucine [cytosol] + Phosphate [cytosol]
   Genes: (WP_015494554.1 and WP_015494922.1 and WP_015495628.1 and WP_044037194.1) or (WP_015496614.1 and WP_015496615.1 and WP_015496616.1 and WP_015496617.1)

49. Methanol reversible transport via diffusion (periplasm) (MEOHtrpp)
   Methanol [periplasm] <=> Methanol [cytosol]
   Genes: none (spontaneous)

50. L-methionine transport via ABC system (periplasm) (METabcpp)
   ATP [cytosol] + H2O [cytosol] + L-Methionine [periplasm] => ADP [cytosol] + H+ [cytosol] + L-Methionine [cytosol] + Phosphate [cytosol]
   Genes: WP_015496614.1 and WP_015496615.1 and WP_015496616.1 and WP_015496617.1

51. Methanesulfonate transport via ABC system (periplasm) (MSO3abcpp)
   ATP [cytosol] + H2O [cytosol] + Methanesulfonate [periplasm] => ADP [cytosol] + H+ [cytosol] + Methanesulfonate [cytosol] + Phosphate [cytosol]

52. Nitrate transport via ABC system (periplasm) (NO3abcpp), EC 3.6.3.26
   ATP [cytosol] + H2O [cytosol] + Nitrate [periplasm] => ADP [cytosol] + H+ [cytosol] + Nitrate [cytosol] + Phosphate [cytosol]
   Genes: WP_015495025.1 and WP_015495027.1

53. Oxalate:Formate antiporter (periplasm) (OXFOt4pp)
   Formate [cytosol] + Oxalate [periplasm] <=> Oxalate [cytosol] + Formate [periplasm]
   Genes: WP_083906748.1

54. Phosphatidate transport via ABC system (n-C12:0, periplasm) (PA120abcpp)
   ATP [cytosol] + H2O [cytosol] + 1,2-didodecanoyl-sn-glycerol 3-phosphate [cytosol] => ADP [cytosol] + H+ [cytosol] + Phosphate [cytosol] + 1,2-didodecanoyl-sn-glycerol 3-phosphate [periplasm]
   Genes: WP_044036800.1

55. Phosphatidate transport via ABC system (n-C14:0, periplasm) (PA140abcpp)
   ATP [cytosol] + H2O [cytosol] + 1,2-ditetradecanoyl-sn-glycerol 3-phosphate [cytosol] => ADP [cytosol] + H+ [cytosol] + Phosphate [cytosol] + 1,2-ditetradecanoyl-sn-glycerol 3-phosphate [periplasm]
   Genes: WP_044036800.1

56. Phosphatidate transport via ABC system (n-C14:1, periplasm) (PA141abcpp)
   ATP [cytosol] + H2O [cytosol] + 1,2-ditetradec-7-enoyl-sn-glycerol 3-phosphate [cytosol] => ADP [cytosol] + H+ [cytosol] + Phosphate [cytosol] + 1,2-ditetradec-7-enoyl-sn-glycerol 3-phosphate [periplasm]
   Genes: WP_044036800.1

57. Phosphatidate transport via ABC system (n-C16:0, periplasm) (PA160abcpp)
   ATP [cytosol] + H2O [cytosol] + 1,2-dihexadecanoyl-sn-glycerol 3-phosphate [cytosol] => ADP [cytosol] + H+ [cytosol] + Phosphate [cytosol] + 1,2-dihexadecanoyl-sn-glycerol 3-phosphate [periplasm]
   Genes: WP_044036800.1

58. Phosphatidate transport via ABC system (n-C16:1, periplasm) (PA161abcpp)
   ATP [cytosol] + H2O [cytosol] + 1,2-dihexadec-9-enoyl-sn-glycerol 3-phosphate [cytosol] => ADP [cytosol] + H+ [cytosol] + Phosphate [cytosol] + 1,2-dihexadec-9-enoyl-sn-glycerol 3-phosphate [periplasm]
   Genes: WP_044036800.1

59. Phosphatidate transport via ABC system (n-C18:0, periplasm) (PA180abcpp)
   ATP [cytosol] + H2O [cytosol] + 1,2-dioctadecanoyl-sn-glycerol 3-phosphate [cytosol] => ADP [cytosol] + H+ [cytosol] + Phosphate [cytosol] + 1,2-dioctadecanoyl-sn-glycerol 3-phosphate [periplasm]
   Genes: WP_044036800.1

60. Phosphatidate transport via ABC system (n-C18:1, periplasm) (PA181abcpp)
   ATP [cytosol] + H2O [cytosol] + 1,2-dioctadec-11-enoyl-sn-glycerol 3-phosphate [cytosol] => ADP [cytosol] + H+ [cytosol] + Phosphate [cytosol] + 1,2-dioctadec-11-enoyl-sn-glycerol 3-phosphate [periplasm]
   Genes: WP_044036800.1

61. Phenylacetaldehyde reversible transport via proton symport (periplasm) (PACALDt2rpp)
   H+ [periplasm] + Phenylacetaldehyde [periplasm] <=> H+ [cytosol] + Phenylacetaldehyde [cytosol]

62. Phenylacetic acid transport via sodium symport MSF (PACt3)
   Sodium [periplasm] + Phenylacetic acid [periplasm] <=> Sodium [cytosol] + Phenylacetic acid [cytosol]

63. Phosphatidylethanolamine transport via ABC system (n-C12:0, periplasm) (PE120abcpp)
   ATP [cytosol] + H2O [cytosol] + Phosphatidylethanolamine (didodecanoyl, n-C12:0) [cytosol] => ADP [cytosol] + H+ [cytosol] + Phosphate [cytosol] + Phosphatidylethanolamine (didodecanoyl, n-C12:0) [periplasm]
   Genes: WP_044036800.1 or WP_044038763.1

64. Phosphatidylethanolamine transport via ABC system (n-C14:0, periplasm) (PE140abcpp)
   ATP [cytosol] + H2O [cytosol] + Phosphatidylethanolamine (ditetradecanoyl, n-C14:0) [cytosol] => ADP [cytosol] + H+ [cytosol] + Phosphate [cytosol] + Phosphatidylethanolamine (ditetradecanoyl, n-C14:0) [periplasm]
   Genes: WP_044036800.1

65. Phosphatidylethanolamine transport via ABC system (n-C14:1, periplasm) (PE141abcpp)
   ATP [cytosol] + H2O [cytosol] + Phosphatidylethanolamine (ditetradec-7-enoyl, n-C14:1) [cytosol] => ADP [cytosol] + H+ [cytosol] + Phosphate [cytosol] + Phosphatidylethanolamine (ditetradec-7-enoyl, n-C14:1) [periplasm]
   Genes: WP_044036800.1

66. Phosphatidylethanolamine transport via ABC system (n-C16:0, periplasm) (PE160abcpp)
   ATP [cytosol] + H2O [cytosol] + Phosphatidylethanolamine (dihexadecanoyl, n-C16:0) [cytosol] => ADP [cytosol] + H+ [cytosol] + Phosphate [cytosol] + Phosphatidylethanolamine (dihexadecanoyl, n-C16:0) [periplasm]
   Genes: WP_044036800.1 or WP_044038763.1

67. Phosphatidylethanolamine transport via ABC system (n-C16:1, periplasm) (PE161abcpp)
   ATP [cytosol] + H2O [cytosol] + Phosphatidylethanolamine (dihexadec-9enoyl, n-C16:1) [cytosol] => ADP [cytosol] + H+ [cytosol] + Phosphate [cytosol] + Phosphatidylethanolamine (dihexadec-9enoyl, n-C16:1) [periplasm]
   Genes: WP_044036800.1 or WP_044038763.1

68. Phosphatidylethanolamine transport via ABC system (n-C18:0, periplasm) (PE180abcpp)
   ATP [cytosol] + H2O [cytosol] + Phosphatidylethanolamine (dioctadecanoyl, n-C18:0) [cytosol] => ADP [cytosol] + H+ [cytosol] + Phosphate [cytosol] + Phosphatidylethanolamine (dioctadecanoyl, n-C18:0) [periplasm]
   Genes: WP_044036800.1 or WP_044038763.1

69. Phosphatidylethanolamine transport via ABC system (n-C18:1, periplasm) (PE181abcpp)
   ATP [cytosol] + H2O [cytosol] + Phosphatidylethanolamine (dioctadec-11-enoyl, n-C18:1) [cytosol] => ADP [cytosol] + H+ [cytosol] + Phosphate [cytosol] + Phosphatidylethanolamine (dioctadec-11-enoyl, n-C18:1) [periplasm]
   Genes: WP_044036800.1 or WP_044038763.1

70. Phosphatidylglycerol transport via ABC system (n-C12:0, periplasm) (PG120abcpp)
   ATP [cytosol] + H2O [cytosol] + Phosphatidylglycerol (didodecanoyl, n-C12:0) [cytosol] => ADP [cytosol] + H+ [cytosol] + Phosphate [cytosol] + Phosphatidylglycerol (didodecanoyl, n-C12:0) [periplasm]
   Genes: WP_044036800.1

71. Phosphatidylglycerol transport via ABC system (n-C14:0, periplasm) (PG140abcpp)
   ATP [cytosol] + H2O [cytosol] + Phosphatidylglycerol (ditetradecanoyl, n-C14:0) [cytosol] => ADP [cytosol] + H+ [cytosol] + Phosphate [cytosol] + Phosphatidylglycerol (ditetradecanoyl, n-C14:0) [periplasm]
   Genes: WP_044036800.1

72. Phosphatidylglycerol transport via ABC system (n-C14:1, periplasm) (PG141abcpp)
   ATP [cytosol] + H2O [cytosol] + Phosphatidylglycerol (ditetradec-7-enoyl, n-C14:1) [cytosol] => ADP [cytosol] + H+ [cytosol] + Phosphate [cytosol] + Phosphatidylglycerol (ditetradec-7-enoyl, n-C14:1) [periplasm]
   Genes: WP_044036800.1

73. Phosphatidylglycerol transport via ABC system (n-C16:0, periplasm) (PG160abcpp)
   ATP [cytosol] + H2O [cytosol] + Phosphatidylglycerol (dihexadecanoyl, n-C16:0) [cytosol] => ADP [cytosol] + H+ [cytosol] + Phosphate [cytosol] + Phosphatidylglycerol (dihexadecanoyl, n-C16:0) [periplasm]
   Genes: WP_044036800.1

74. Phosphatidylglycerol transport via ABC system (n-C16:1, periplasm) (PG161abcpp)
   ATP [cytosol] + H2O [cytosol] + Phosphatidylglycerol (dihexadec-9-enoyl, n-C16:1) [cytosol] => ADP [cytosol] + H+ [cytosol] + Phosphate [cytosol] + Phosphatidylglycerol (dihexadec-9-enoyl, n-C16:1) [periplasm]
   Genes: WP_044036800.1

75. Phosphatidylglycerol transport via ABC system (n-C18:0, periplasm) (PG180abcpp)
   ATP [cytosol] + H2O [cytosol] + Phosphatidylglycerol (dioctadecanoyl, n-C18:0) [cytosol] => ADP [cytosol] + H+ [cytosol] + Phosphate [cytosol] + Phosphatidylglycerol (dioctadecanoyl, n-C18:0) [periplasm]
   Genes: WP_044036800.1

76. Phosphatidylglycerol transport via ABC system (n-C18:1, periplasm) (PG181abcpp)
   ATP [cytosol] + H2O [cytosol] + Phosphatidylglycerol (dioctadec-11-enoyl, n-C18:1) [cytosol] => ADP [cytosol] + H+ [cytosol] + Phosphate [cytosol] + Phosphatidylglycerol (dioctadec-11-enoyl, n-C18:1) [periplasm]
   Genes: WP_044036800.1

77. Phosphatidylglycerophosphate transport via ABC system (n-C12:0, periplasm) (PGP120abcpp)
   ATP [cytosol] + H2O [cytosol] + Phosphatidylglycerophosphate (didodecanoyl, n-C12:0) [cytosol] => ADP [cytosol] + H+ [cytosol] + Phosphate [cytosol] + Phosphatidylglycerophosphate (didodecanoyl, n-C12:0) [periplasm]
   Genes: WP_044036800.1 or WP_044038763.1

78. Phosphatidylglycerophosphate transport via ABC system (n-C14:0, periplasm) (PGP140abcpp)
   ATP [cytosol] + H2O [cytosol] + Phosphatidylglycerophosphate (ditetradecanoyl, n-C14:0) [cytosol] => ADP [cytosol] + H+ [cytosol] + Phosphate [cytosol] + Phosphatidylglycerophosphate (ditetradecanoyl, n-C14:0) [periplasm]
   Genes: WP_044036800.1

79. Phosphatidylglycerophosphate transport via ABC system (n-C14:1, periplasm) (PGP141abcpp)
   ATP [cytosol] + H2O [cytosol] + Phosphatidylglycerophosphate (ditetradec-7-enoyl, n-C14:1) [cytosol] => ADP [cytosol] + H+ [cytosol] + Phosphate [cytosol] + Phosphatidylglycerophosphate (ditetradec-7-enoyl, n-C14:1) [periplasm]
   Genes: WP_044036800.1

80. Phosphatidylglycerophosphate transport via ABC system (n-C16:0, periplasm) (PGP160abcpp)
   ATP [cytosol] + H2O [cytosol] + Phosphatidylglycerophosphate (dihexadecanoyl, n-C16:0) [cytosol] => ADP [cytosol] + H+ [cytosol] + Phosphate [cytosol] + Phosphatidylglycerophosphate (dihexadecanoyl, n-C16:0) [periplasm]
   Genes: WP_044036800.1 or WP_044038763.1

81. Phosphatidylglycerophosphate transport via ABC system (n-C16:1, periplasm) (PGP161abcpp)
   ATP [cytosol] + H2O [cytosol] + Phosphatidylglycerophosphate (dihexadec-9-enoyl, n-C16:1) [cytosol] => ADP [cytosol] + H+ [cytosol] + Phosphate [cytosol] + Phosphatidylglycerophosphate (dihexadec-9-enoyl, n-C16:1) [periplasm]
   Genes: WP_044036800.1 or WP_044038763.1

82. Phosphatidylglycerophosphate transport via ABC system (n-C18:0, periplasm) (PGP180abcpp)
   ATP [cytosol] + H2O [cytosol] + Phosphatidylglycerophosphate (dioctadecanoyl, n-C18:0) [cytosol] => ADP [cytosol] + H+ [cytosol] + Phosphate [cytosol] + Phosphatidylglycerophosphate (dioctadecanoyl, n-C18:0) [periplasm]
   Genes: WP_044036800.1 or WP_044038763.1

83. Phosphatidylglycerophosphate transport via ABC system (n-C18:1, periplasm) (PGP181abcpp)
   ATP [cytosol] + H2O [cytosol] + Phosphatidylglycerophosphate (dioctadec-11-enoyl, n-C18:1) [cytosol] => ADP [cytosol] + H+ [cytosol] + Phosphate [cytosol] + Phosphatidylglycerophosphate (dioctadec-11-enoyl, n-C18:1) [periplasm]
   Genes: WP_044036800.1 or WP_044038763.1

84. Na+/Propionate symporter (periplasm) (PPAt4pp)
   Sodium [periplasm] + Propionate (n-C3:0) [periplasm] => Sodium [cytosol] + Propionate (n-C3:0) [cytosol]

85. L-proline transport via ABC system (periplasm) (PROabcpp)
   ATP [cytosol] + H2O [cytosol] + L-Proline [periplasm] => ADP [cytosol] + H+ [cytosol] + Phosphate [cytosol] + L-Proline [cytosol]
   Genes: (WP_015494047.1 and WP_015494048.1 and WP_015495717.1) or (WP_015495299.1 and WP_015495300.1 and WP_015495301.1) or (WP_015496614.1 and WP_015496615.1 and WP_015496616.1 and WP_015496617.1)

86. L-proline reversible transport via proton symport (periplasm) (PROt2rpp)
   H+ [periplasm] + L-Proline [periplasm] <=> H+ [cytosol] + L-Proline [cytosol]

87. L-Prolinylglycine (Pro-Gly) transport via ABC system (periplasm) (PROGLYabcpp)
   ATP [cytosol] + H2O [cytosol] + L-Prolinylglycine [periplasm] => ADP [cytosol] + H+ [cytosol] + Phosphate [cytosol] + L-Prolinylglycine [cytosol]
   Genes: (WP_015496851.1 and WP_015497290.1 and WP_015497292.1 and WP_044036864.1) or (WP_015495653.1 and WP_015496154.1 and WP_015496851.1 and WP_015497290.1 and WP_015497292.1) or (WP_015495653.1 and WP_015496851.1 and WP_015497290.1 and WP_015497292.1 and WP_044036864.1)

88. Putrescine transport via ABC system (periplasm) (PTRCabcpp), EC 3.6.3.31
   ATP [cytosol] + H2O [cytosol] + Putrescine [periplasm] => ADP [cytosol] + H+ [cytosol] + Phosphate [cytosol] + Putrescine [cytosol]
   Genes: WP_015496398.1 or (WP_015495179.1 and WP_015497224.1 and WP_015497225.1 and WP_015497226.1) or (WP_015495179.1 and WP_015497224.1 and WP_015497226.1 and WP_083906872.1) or (WP_015495180.1 and WP_015497224.1 and WP_015497226.1 and WP_083906872.1) or (WP_015496395.1 and WP_015496396.1 and WP_015496397.1 and WP_015496398.1)

89. Pyruvate reversible transport via proton symport (periplasm) (PYRt2rpp)
   H+ [periplasm] + Pyruvate [periplasm] <=> H+ [cytosol] + Pyruvate [cytosol]

90. D-ribose transport via ABC system (periplasm) (RIBabcpp), EC 3.6.3.17
   ATP [cytosol] + H2O [cytosol] + D-Ribose [periplasm] => ADP [cytosol] + H+ [cytosol] + Phosphate [cytosol] + D-Ribose [cytosol]
   Genes: WP_015494789.1

91. Salmochelin S4 transport via ABC system periplasm (SALCHS4abcpp)
   ATP [cytosol] + H2O [cytosol] + Salmochelin-S4 [cytosol] => ADP [cytosol] + H+ [cytosol] + Phosphate [cytosol] + Salmochelin-S4 [periplasm]
   Genes: WP_015493660.1

92. Sulfoacetate transport via ABC system (periplasm) (SULFACabcpp)
   ATP [cytosol] + H2O [cytosol] + Sulfoacetate [periplasm] => ADP [cytosol] + H+ [cytosol] + Phosphate [cytosol] + Sulfoacetate [cytosol]

93. Taurine transport via ABC system (periplasm) (TAURabcpp), EC 3.6.3.36
   ATP [cytosol] + H2O [cytosol] + Taurine [periplasm] => ADP [cytosol] + H+ [cytosol] + Phosphate [cytosol] + Taurine [cytosol]
   Genes: WP_015493851.1 and WP_015493853.1 and WP_044037807.1

94. Toluene transport via diffusion (TOLtpp)
   Toluene [periplasm] <=> Toluene [cytosol]

95. UHBZ1t LPAREN pp RPAREN (UHBZ1t_pp)
   H+ [periplasm] + 4-Hydroxybenzoate [periplasm] <=> 4-Hydroxybenzoate [cytosol] + H+ [cytosol]
   Genes: WP_015495210.1

96. Urea transport via facilitate diffusion (periplasm) (UREAtpp)
   Urea [periplasm] <=> Urea [cytosol]
   Genes: WP_044037700.1

97. L-valine transport via ABC system (periplasm) (VALabcpp)
   ATP [cytosol] + H2O [cytosol] + L-Valine [periplasm] => ADP [cytosol] + H+ [cytosol] + Phosphate [cytosol] + L-Valine [cytosol]
   Genes: WP_015496614.1 and WP_015496615.1 and WP_015496616.1 and WP_015496617.1

98. Vanillateproton symport transport (VANKpp)
   H+ [periplasm] + Vanillate [periplasm] <=> H+ [cytosol] + Vanillate [cytosol]

99. L-arginine transport via ABC system (periplasm) (ARGabcpp), EC 3.6.3.21
   ATP [cytosol] + H2O [cytosol] + L-Arginine [periplasm] => ADP [cytosol] + L-Arginine [cytosol] + H+ [cytosol] + Phosphate [cytosol]
   Genes: (WP_015493962.1 and WP_015495516.1) or (WP_015494153.1 and WP_015494966.1 and WP_044038047.1) or (WP_015494153.1 and WP_015494157.1 and WP_015494611.1 and WP_044038047.1) or (WP_015496614.1 and WP_015496615.1 and WP_015496616.1 and WP_015496617.1)

100. L-arginine transport out via proton antiport (cytoplasm to periplasm) (ARGt3pp)
   L-Arginine [cytosol] + H+ [periplasm] => H+ [cytosol] + L-Arginine [periplasm]
   Genes: WP_044038383.1

101. L-cysteine uptake via ABC system (periplasm) (CYSabcpp), EC 3.6.3.21
   ATP [cytosol] + H2O [cytosol] + L-Cysteine [periplasm] => ADP [cytosol] + L-Cysteine [cytosol] + H+ [cytosol] + Phosphate [cytosol]
   Genes: WP_015494966.1 and WP_015494984.1 and WP_015495518.1

102. L-cysteine export via facilitated transport (CYStpp)
   L-Cysteine [cytosol] => L-Cysteine [periplasm]
   Genes: WP_015494088.1 or WP_015494216.1 or WP_015495100.1 or WP_044038835.1

103. D-arabinose transport via proton symport (periplasm) (DARBt2rpp)
   H+ [periplasm] + D Arabinose [periplasm] => H+ [cytosol] + D Arabinose [cytosol]
   Genes: WP_015495210.1

104. D-arabinose transport via proton antiport (periplasm) (DARBt3ipp)
   H+ [periplasm] + D Arabinose [cytosol] => H+ [cytosol] + D Arabinose [periplasm]
   Genes: WP_015494238.1

105. L-lysine transport via ABC system (periplasm) (LYSabcpp), EC 3.6.3.21
   ATP [cytosol] + H2O [cytosol] + L-Lysine [periplasm] => ADP [cytosol] + H+ [cytosol] + L-Lysine [cytosol] + Phosphate [cytosol]
   Genes: (WP_015493962.1 and WP_015495516.1) or (WP_015494153.1 and WP_015494966.1 and WP_044038047.1) or (WP_015494153.1 and WP_015494157.1 and WP_015494611.1 and WP_044038047.1) or (WP_015494157.1 and WP_015494611.1 and WP_015494613.1 and WP_044038047.1)

106. L-lysine transport out via proton antiport (cytoplasm to periplasm) (LYSt3pp)
   L-Lysine [cytosol] + H+ [periplasm] => H+ [cytosol] + L-Lysine [periplasm]
   Genes: WP_044038383.1

107. Melibiose transport in via symport (periplasm) (MELIBt2pp)
   H+ [periplasm] + Melibiose [periplasm] => H+ [cytosol] + Melibiose [cytosol]
   Genes: WP_015496952.1

108. Melibiose transport in via antiport (periplasm) (MELIBt3ipp)
   Melibiose [cytosol] + H+ [periplasm] => H+ [cytosol] + Melibiose [periplasm]

109. Spermidine transport via ABC system (periplasm) (SPMDabcpp), EC 3.6.3.31
   ATP [cytosol] + H2O [cytosol] + Spermidine [periplasm] => ADP [cytosol] + H+ [cytosol] + Phosphate [cytosol] + Spermidine [cytosol]
   Genes: WP_015496395.1 and WP_015496396.1 and WP_015496397.1 and WP_015496398.1

110. Spermidine transport out via proton antiport (periplasm) (SPMDt3pp)
   Spermidine [cytosol] + H+ [periplasm] => H+ [cytosol] + Spermidine [periplasm]
   Genes: WP_015494736.1 and WP_015497307.1

Genes: WP_015493614.1, WP_083906743.1, WP_015496851.1, WP_015497290.1, WP_015497292.1, WP_044036864.1, WP_015495653.1, WP_015496154.1, WP_015495210.1, WP_015493962.1, WP_015495516.1, WP_015494153.1, WP_015494966.1, WP_044038047.1, WP_015494157.1, WP_015494611.1, WP_015496614.1, WP_015496615.1, WP_015496616.1, WP_015496617.1, WP_044038383.1, WP_015495025.1, WP_015495026.1, WP_015495027.1, WP_015493851.1, WP_015493853.1, WP_044037807.1, WP_015496310.1, WP_015495299.1, WP_015495300.1, WP_015495301.1, WP_015494984.1, WP_015495518.1, WP_015494088.1, WP_015494216.1, WP_015495100.1, WP_044038835.1, WP_015494238.1, WP_015495157.1, WP_015496927.1, WP_015496928.1, WP_015496929.1, WP_015496930.1, WP_015494047.1, WP_015494048.1, WP_015495717.1, WP_015496153.1, WP_015496155.1, WP_015496582.1, WP_083906796.1, WP_015494155.1, WP_015495880.1, WP_015496699.1, WP_044036800.1, WP_015494554.1, WP_015494922.1, WP_015495628.1, WP_044037194.1, WP_015494613.1, WP_015496952.1, WP_083906748.1, WP_044038763.1, WP_015496398.1, WP_015495179.1, WP_015497224.1, WP_015497225.1, WP_015497226.1, WP_083906872.1, WP_015495180.1, WP_015496395.1, WP_015496396.1, WP_015496397.1, WP_015494789.1, WP_015493660.1, WP_015494736.1, WP_015497307.1, WP_044037700.1